EMBL GEMs Desulfomicrobium escambiense DSM 10707: Glycolysis / Gluconeogenesis
Organism: Desulfomicrobium escambiense DSM 10707
21 reactions and 25 genes.
The model file names no subsystems; reactions are grouped by the subsystem or pathway that their identifiers have in BiGG, VMH, KEGG or MetaCyc, so a group may be only a fragment of its pathway.

reaction | equation | compartment | EC | gene rule | PMID
Enolase | D-Glycerate 2-phosphate ⇌ H2O + Phosphoenolpyruvate | cytosol | 4.2.1.11 | WP_028576433.1 | -
Pyruvate kinase | ADP + H+ + Phosphoenolpyruvate → ATP + Pyruvate | cytosol | 2.7.1.40 | WP_028576232.1 or WP_028577127.1 | -
Phosphoenolpyruvate synthase | ATP + H2O + Pyruvate → AMP + 2 H+ + Phosphoenolpyruvate + Phosphate | cytosol | 2.7.9.2 | WP_028577941.1 or WP_051307091.1 | -
Glucose-1-phosphatase | D-Glucose 1-phosphate + H2O → D-Glucose + Phosphate | periplasm | 3.1.3.10 | - | -
Glycine-cleavage complex | Nicotinamide adenine dinucleotide + Dihydrolipolprotein → H+ + Nicotinamide adenine dinucleotide - reduced + Lipoylprotein | cytosol | 1.8.1.4 | WP_028577703.1 | -
Phosphoglycerate mutase | D-Glycerate 2-phosphate ⇌ 3-Phospho-D-glycerate | cytosol | 5.4.2.12 | WP_028576608.1 or WP_028576951.1 or WP_028577422.1 | -
Phosphoglycerate kinase | 3-Phospho-D-glycerate + ATP ⇌ 3-Phospho-D-glyceroyl phosphate + ADP | cytosol | 2.7.2.3 | WP_028577359.1 | -
Glyceraldehyde-3-phosphate dehydrogenase | Glyceraldehyde 3-phosphate + Nicotinamide adenine dinucleotide + Phosphate ⇌ 3-Phospho-D-glyceroyl phosphate + H+ + Nicotinamide adenine dinucleotide - reduced | cytosol | 1.2.1.59 | WP_028576860.1 | -
Glyceraldehyde-3-phosphate dehydrogenase (NAD(P)+) (phosphorylating) | 3-Phospho-D-glyceroyl phosphate + H+ + Nicotinamide adenine dinucleotide phosphate - reduced → Glyceraldehyde 3-phosphate + Nicotinamide adenine dinucleotide phosphate + Phosphate | cytosol | 1.2.1.59 | WP_028576860.1 | -
Fructose-bisphosphate aldolase | D-Fructose 1,6-bisphosphate ⇌ Dihydroxyacetone phosphate + Glyceraldehyde 3-phosphate | cytosol | 4.1.2.13 | WP_028577103.1 or WP_028577823.1 | -
Triose-phosphate isomerase | Dihydroxyacetone phosphate ⇌ Glyceraldehyde 3-phosphate | cytosol | 5.3.1.1 | WP_028577358.1 or WP_028577359.1 | -
Fructose-bisphosphatase | D-Fructose 1,6-bisphosphate + H2O → D-Fructose 6-phosphate + Phosphate | cytosol | 3.1.3.11 | WP_028577213.1 | -
Phosphofructokinase | ATP + D-Fructose 6-phosphate → ADP + D-Fructose 1,6-bisphosphate + H+ | cytosol | 2.7.1.11 | WP_028576743.1 | -
Glucose-6-phosphate isomerase | D-Glucose 6-phosphate ⇌ D-Fructose 6-phosphate | cytosol | 5.3.1.9 | WP_028576206.1 | -
Glucose-6-phosphate phosphatase | D-Glucose 6-phosphate + H2O → D-Glucose + Phosphate | cytosol | 3.1.3.9 | WP_028577260.1 | -
Hexokinase (D-glucose:ATP) | ATP + D-Glucose → ADP + D-Glucose 6-phosphate + H+ | cytosol | 2.7.1.2 | WP_028578633.1 | -
1,4-alpha-glucan branching enzyme (glycogen -> bglycogen) | Glycogen → Branching glycogen | cytosol | 2.4.1.18 | WP_028577899.1 | -
Glycogen phosphorylase | Branching glycogen + Phosphate → D-Glucose 1-phosphate | cytosol | 2.4.1.1 | WP_028577561.1 | -
Glucose-1-phosphate adenylyltransferase | ATP + D-Glucose 1-phosphate + H+ → ADPglucose + Diphosphate | cytosol | 2.7.7.27 | WP_028577908.1 | -
Glycogen synthase (ADPGlc) | ADPglucose → ADP + Glycogen + H+ | cytosol | 2.4.1.21 | WP_028576447.1 or WP_028577278.1 | -
Glycogen phosphorylase | Glycogen + Phosphate → D-Glucose 1-phosphate | cytosol | - | WP_028576845.1 or WP_028577561.1 or WP_028577899.1 | -